Purine nucleoside salvage in Streptomyces tsukubensis

Class: Purine metabolism. Proteins placed by automatic annotation (unreviewed entries).

Member: purine-nucleoside phosphorylase (EC 2.4.2.1). Genes: B1H18_21995 (A0A1V4A5T5)
  a purine D-ribonucleoside + phosphate = a purine nucleobase + alpha-D-ribose 1-phosphate [RHEA:19805]
Member: purine-nucleoside phosphorylase (EC 2.4.2.1). Genes: B1H18_24950 (A0A1V4A3B8)
  a purine 2'-deoxy-D-ribonucleoside + phosphate = a purine nucleobase + 2-deoxy-alpha-D-ribose 1-phosphate [RHEA:36431]
